Organism: Zea mays
Source: MapMan bin assignment (PLAZA 5.0)

Genes assigned to this bin (2):
- LOC100280237 (uncharacterized LOC100280237)
- LOC103627215 (ribonuclease TUDOR 1)

MapMan bin: RNA processing > mRNA sequestration > ribonuclease (TSN)
Identifier: 16.8.5
Parent bin: RNA processing > mRNA sequestration
